IMP biosynthesis via salvage pathway in Anopheles culicifacies

Class: Purine metabolism. Proteins placed by automatic annotation (unreviewed entries).

Other members. Genes: ACUA016688 (A0A182MF03)
